Organism: Solanum lycopersicum
Source: TomatoCyc table of 20230103 (computationally predicted pathway/genome database)

Reactions in order:
1. ATP + D-myo-inositol 1,3,4,5,6-pentakisphosphate => ADP + phytate + H+ (EC 2.7.1.158)
   enzyme: inositol-1,3,4,5,6-pentakisphosphate 2-kinase, encoded by Solyc03g097410.1, Solyc04g080670.3, Solyc06g072740.1, Solyc08g005130.1, Solyc08g076690.3
2. ATP + phytate => ADP + 1D-myoinositol 5-diphosphate 1,2,3,4,6-pentakisphosphate (EC 2.7.4.21)
   enzyme: inositol hexakisphosphate kinase, encoded by Solyc02g087620.3, Solyc03g058950.3, Solyc03g058960.1, Solyc10g079960.1
3. 1D-myoinositol 5-diphosphate 1,2,3,4,6-pentakisphosphate + ATP => 3,5-bisdiphosphoinositol-1D-myo-inositol 2,3,4,6-tetrakisphosphate + ADP (EC 2.7.4.24)
   no enzyme is linked to this step in the database
4. ATP + phytate => ADP + 1D-myo-inositol 1-diphosphate 2,3,4,5,6-pentakisphosphate (EC 2.7.4.24)
   enzyme: inositol hexakisphosphate 1-kinase, encoded by Solyc02g087620.3, Solyc03g058950.3, Solyc03g058960.1, Solyc10g079960.1
   follows step 1
5. 1D-myo-inositol 1-diphosphate 2,3,4,5,6-pentakisphosphate + ATP => 1D-myo-inositol 1,5-bis(diphosphate) 2,3,4,6-tetrakisphosphate + ADP (EC 2.7.4.21, 2.7.4.24)
   enzyme: 1-diphosphoinositol pentakisphosphate 5-kinase, encoded by Solyc02g087620.3, Solyc03g058950.3, Solyc03g058960.1, Solyc10g079960.1
6. ATP + phytate + H+ => ADP + 1D-myo-inositol 3-diphosphate 1,2,4,5,6-pentakisphosphate (EC 2.7.4)
   no enzyme is linked to this step in the database
   follows step 1
7. 1D-myo-inositol 3-diphosphate 1,2,4,5,6-pentakisphosphate + ATP => 3,5-bisdiphosphoinositol-1D-myo-inositol 2,3,4,6-tetrakisphosphate + ADP + H+ (EC 2.7.4.24)
   no enzyme is linked to this step in the database
8. 1D-myoinositol 5-diphosphate 1,2,3,4,6-pentakisphosphate + ATP => 1D-myo-inositol 1,5-bis(diphosphate) 2,3,4,6-tetrakisphosphate + ADP (EC 2.7.4.24)
   enzyme: 5-diphosphoinositol-pentakisphosphate 1-kinase, encoded by Solyc02g087620.3, Solyc03g058950.3, Solyc03g058960.1, Solyc10g079960.1
   follows step 2
9. ATP + D-myo-inositol 1,3,4,5,6-pentakisphosphate => a diphospho-1D-myo-inositol tetrakisphosphate + ADP (EC 2.7.1)
   no enzyme is linked to this step in the database

Genes (9): Solyc03g097410, Solyc04g080670, Solyc06g072740, Solyc08g005130, Solyc08g076690, Solyc02g087620, Solyc03g058950, Solyc03g058960, Solyc10g079960

This is the pathway inositol diphosphates biosynthesis

Identifier: PWY-6369
Synonyms: diphosphorylated inositol polyphosphates biosynthesis; inositol pyrophosphates biosynthesis
Pathway class: Cyclitol Biosynthesis
Evidence in the reference record: computational

Summary (from the reference record of this pathway):
In the early 1990s, two groups working independently discovered a novel subgroup of the inositol phosphate signaling family in which diphosphate groups are added to D-myo-inositol 1,3,4,5,6-pentakisphosphate and 1D-myo-inositol 1,2,3,4,5,6-hexakisphosphate [PMID 8440693, 8382679], forming compounds that are now known as "inositol pyrophosphates" or "diphosphoinositol polyphosphates" [PMID 16429326]. These molecules have been reported to be involved in the regulation of vesicle trafficking [PMID 12391334], transcription [PMID 12828642], chemotaxis [PMID 13678580], telomere maintenance [PMID 15561716, 15665079], apoptosis [PMID 15533939, 11337497], and DNA repair [PMID 11851397], and to mediate environmental stress responses [PMID 11956213, 15316027, 15342793, 15936174].

The concentration of the molecules appear to be tightly regulated with an extremely rapid turnover [PMID 19326391]. By inhibiting the enzymes that remove the pyrophosphate groups (encoded by NUDT3, NUDT4, NUDT10 and NUDT11) it was possible to calculate that their cellular pools were normally turning over at least 10 times every 40 min [PMID 8343137].

The pathway that leads to the biosynthesis of inositol pyrophosphates has been illucidated. Two main classes of enzymes are involved in yeast and mammals: 5-kinases (encoded in mammals by IP6K1, IP6K2 and IP6K3, and in yeast by KcsI) [PMID 10574768, 11502751] and 1/3 kinases (encoded in mammals by PPIP5K1 and PPIP5K2 and in yeast by Vip1) [PMID 17412958, 18981179].

All of these enzymes can phosphorylate 1D-myo-inositol 1,2,3,4,5,6-hexakisphosphate, generating either 1D-myoinositol 5-diphosphate 1,2,3,4,6-pentakisphosphate (in the case of IP6K) or a mixture of 1D-myo-inositol 1-diphosphate 2,3,4,5,6-pentakisphosphate and 1D-myo-inositol 3-diphosphate 1,2,4,5,6-pentakisphosphate (in the case of PPIP5K). These compounds, which contain a single pyrophosphate, are also known simply as InsP7. In addition, each enzyme class can continue to phosphorylate the product of the other enzyme class, resulting in a mixture of 1D-myo-inositol 1,5-bis(diphosphate) 2,3,4,6-tetrakisphosphate and 3,5-bisdiphosphoinositol-1D-myo-inositol 2,3,4,6-tetrakisphosphate, also known as InsP8 [PMID 18981179].

Another inositol pyrophosphate that is found in cells is a diphospho-1D-myo-inositol tetrakisphosphate, whose exact stereomeric structure has not been defined yet. This compound is synthesized from D-myo-inositol 1,3,4,5,6-pentakisphosphate by the three IP6K [PMID 10827188], as well as the inositol 1,3,4,6-tetrakisphosphate 5-kinase (IPMK) [PMID 11226235].
